Isopentenyl diphosphate biosynthesis via DXP pathway in Piscibacillus halophilus

Class: Isoprenoid biosynthesis. Proteins placed by automatic annotation (unreviewed entries).

Sub-pathway: isopentenyl diphosphate from 1-deoxy-D-xylulose 5-phosphate
Step 1 of 6: 1-deoxy-D-xylulose-5-phosphate reductoisomerase (EC 1.1.1.267). Genes: dxr (SAMN05216362_101168, A0A1H8Z120)
  2-C-methyl-D-erythritol 4-phosphate + NADP(+) = 1-deoxy-D-xylulose 5-phosphate + NADPH + H(+) [RHEA:13717]
Step 2 of 6: 2-C-methyl-D-erythritol 4-phosphate cytidylyltransferase (EC 2.7.7.60). Genes: ispD (SAMN05216362_13010, A0A1H9JE84)
  2-C-methyl-D-erythritol 4-phosphate + CTP + H(+) = 4-CDP-2-C-methyl-D-erythritol + diphosphate [RHEA:13429]
Step 3 of 6: 4-(cytidine 5'-diphospho)-2-C-methyl-D-erythritol kinase (EC 2.7.1.148). Genes: ispE (SAMN05216362_106125, A0A1H9D9M9)
  4-CDP-2-C-methyl-D-erythritol + ATP = 4-CDP-2-C-methyl-D-erythritol 2-phosphate + ADP + H(+) [RHEA:18437]
Step 4 of 6: 2-C-methyl-D-erythritol 2,4-cyclodiphosphate synthase (EC 4.6.1.12). Genes: ispF (SAMN05216362_13011, A0A1H9JE24)
  4-CDP-2-C-methyl-D-erythritol 2-phosphate = 2-C-methyl-D-erythritol 2,4-cyclic diphosphate + CMP [RHEA:23864]
Step 5 of 6: (E)-4-hydroxy-3-methylbut-2-enyl-diphosphate synthase (flavodoxin) (EC 1.17.7.3). Genes: ispG (SAMN05216362_14618, A0A1H9LCZ1)
  (2E)-4-hydroxy-3-methylbut-2-enyl diphosphate + oxidized [flavodoxin] + H2O + 2 H(+) = 2-C-methyl-D-erythritol 2,4-cyclic diphosphate + reduced [flavodoxin] [RHEA:43604]
Step 6 of 6: 4-hydroxy-3-methylbut-2-enyl diphosphate reductase (EC 1.17.7.4). Genes: ispH (SAMN05216362_14613, A0A1H9LD60)
  isopentenyl diphosphate + 2 oxidized [2Fe-2S]-[ferredoxin] + H2O = (2E)-4-hydroxy-3-methylbut-2-enyl diphosphate + 2 reduced [2Fe-2S]-[ferredoxin] + 2 H(+) [RHEA:24488]
  dimethylallyl diphosphate + 2 oxidized [2Fe-2S]-[ferredoxin] + H2O = (2E)-4-hydroxy-3-methylbut-2-enyl diphosphate + 2 reduced [2Fe-2S]-[ferredoxin] + 2 H(+) [RHEA:24825]
